Organism: Olea europaea
Source: MapMan bin assignment (PLAZA 5.0)

Clathrin coated (CCV) machinery (72):
Oeu050427.1, Oeu001533.5, Oeu004685.1, Oeu016865.1, Oeu011033.1, Oeu036246.1, Oeu007118.1, Oeu050160.1, Oeu048158.1, Oeu015996.1, Oeu010644.1, Oeu059710.2, Oeu013504.1, Oeu009835.1, Oeu059517.1, Oeu055167.3, Oeu006984.1, Oeu038903.2, Oeu014700.1, Oeu014701.1, Oeu043700.2, Oeu042339.1, Oeu008632.1, Oeu007743.2, Oeu013088.1,
Oeu027124.1, Oeu059626.1, Oeu000997.1, Oeu050426.1, Oeu014044.1, Oeu030429.1, Oeu025223.1, Oeu001748.1, Oeu012619.1, Oeu053152.1, Oeu049304.1, Oeu017626.1, Oeu050081.1, Oeu052257.1, Oeu035631.1, Oeu063198.2, Oeu039476.1, Oeu021406.2, Oeu059917.1, Oeu053126.1, Oeu036310.1, Oeu008377.1, Oeu026108.1, Oeu019074.1, Oeu063614.1,
Oeu045160.1, Oeu053125.1, Oeu024828.1, Oeu055539.1, Oeu017735.1, Oeu039712.1, Oeu043967.1, Oeu027540.1, Oeu056145.2, Oeu006314.1, Oeu020869.1, Oeu030961.1, Oeu038215.1, Oeu023056.3, Oeu046773.1, Oeu063247.1, Oeu016737.2, Oeu012542.1, Oeu027459.1, Oeu062659.2, Oeu047367.1, Oeu055306.1

Coat protein recruiting (38):
Oeu002612.1, Oeu005322.1, Oeu005778.2, Oeu007685.1, Oeu008955.1, Oeu009096.2, Oeu009922.1, Oeu013203.2, Oeu015179.2, Oeu016760.1, Oeu019362.1, Oeu019440.1, Oeu019442.1, Oeu020667.2, Oeu022145.1, Oeu023032.1, Oeu024360.2, Oeu025016.1, Oeu028257.1, Oeu031625.1, Oeu034637.1, Oeu035936.1, Oeu036164.1, Oeu036165.1, Oeu037910.1,
Oeu038402.1, Oeu044219.1, Oeu044512.1, Oeu051545.1, Oeu053745.2, Oeu054063.1, Oeu055454.1, Oeu056408.1, Oeu056729.1, Oeu058837.1, Oeu060047.1, Oeu060573.1, Oeu062812.1

Vacuolar protein sorting (17):
Oeu000546.1, Oeu007439.1, Oeu008733.1, Oeu009672.1, Oeu009673.1, Oeu010441.2, Oeu013427.1, Oeu017885.1, Oeu018438.1, Oeu025522.1, Oeu026946.1, Oeu046054.1, Oeu060199.2, Oeu061435.1, Oeu063849.1, Oeu064302.1, Oeu064869.1

Tethering (170):
Oeu056068.1, Oeu007301.5, Oeu020783.1, Oeu029993.1, Oeu034861.1, Oeu039582.2, Oeu038721.1, Oeu046072.2, Oeu033646.1, Oeu020048.5, Oeu028539.1, Oeu041216.1, Oeu060952.2, Oeu056140.1, Oeu015640.1, Oeu032010.1, Oeu064194.1, Oeu010635.1, Oeu035733.1, Oeu019273.1, Oeu056634.1, Oeu029043.1, Oeu059514.1, Oeu010214.1, Oeu008022.1,
Oeu031875.1, Oeu035522.1, Oeu031876.1, Oeu008471.2, Oeu049039.1, Oeu050301.1, Oeu063375.1, Oeu012343.5, Oeu064554.1, Oeu038452.1, Oeu045665.1, Oeu060567.1, Oeu010987.1, Oeu018810.1, Oeu017249.1, Oeu021989.1, Oeu031084.1, Oeu017413.1, Oeu041196.1, Oeu057845.1, Oeu041882.1, Oeu058641.1, Oeu055968.1, Oeu056766.2, Oeu029109.1,
Oeu053851.1, Oeu000142.1, Oeu053565.1, Oeu002511.1, Oeu033876.1, Oeu001692.1, Oeu014194.1, Oeu041185.1, Oeu008973.2, Oeu062671.1, Oeu043159.1, Oeu044676.1, Oeu055769.1, Oeu064192.1, Oeu001693.1, Oeu040198.2, Oeu028215.3, Oeu061888.2, Oeu034481.1, Oeu028973.1, Oeu000143.1, Oeu001846.1, Oeu018978.1, Oeu061135.1, Oeu057045.1,
Oeu020654.1, Oeu016020.1, Oeu060147.1, Oeu063006.1, Oeu020043.2, Oeu010900.1, Oeu046888.2, Oeu049914.1, Oeu016294.1, Oeu059564.1, Oeu030188.3, Oeu046909.1, Oeu022059.1, Oeu047572.1, Oeu040469.1, Oeu019500.1, Oeu011693.1, Oeu045618.1, Oeu015980.1, Oeu035643.1, Oeu015936.3, Oeu015850.1, Oeu036123.1, Oeu013385.1, Oeu018816.1,
Oeu049910.1, Oeu044192.2, Oeu061452.1, Oeu020638.1, Oeu051646.1, Oeu053878.1, Oeu000486.1, Oeu002239.1, Oeu031780.1, Oeu061923.1, Oeu064155.1, Oeu037755.1, Oeu001605.1, Oeu006849.1, Oeu029992.1, Oeu025829.1, Oeu042264.1, Oeu007635.2, Oeu061015.4, Oeu025333.1, Oeu033843.4, Oeu001403.1, Oeu041181.1, Oeu011902.1, Oeu000792.2,
Oeu053924.1, Oeu039114.1, Oeu014377.2, Oeu005291.2, Oeu001790.1, Oeu008367.3, Oeu002452.1, Oeu044677.1, Oeu019918.2, Oeu057251.2, Oeu042349.1, Oeu056524.1, Oeu024366.1, Oeu012449.1, Oeu004342.1, Oeu063114.1, Oeu015641.1, Oeu016160.3, Oeu030667.1, Oeu026741.1, Oeu041538.1, Oeu051806.1, Oeu059720.1, Oeu060338.1, Oeu000610.1,
Oeu001990.2, Oeu012516.1, Oeu027324.1, Oeu052870.1, Oeu017514.1, Oeu030440.3, Oeu042265.1, Oeu029810.1, Oeu015981.1, Oeu053166.1, Oeu003642.1, Oeu053772.2, Oeu015711.3, Oeu043623.1, Oeu019302.2, Oeu057550.2, Oeu029994.1, Oeu001695.1, Oeu041374.1, Oeu033177.1

Target membrane fusion (100):
Oeu001259.1, Oeu001346.1, Oeu001464.1, Oeu003723.1, Oeu003855.1, Oeu003870.1, Oeu004693.6, Oeu005514.1, Oeu005589.1, Oeu005894.1, Oeu005984.1, Oeu006721.1, Oeu008521.1, Oeu008719.2, Oeu008799.1, Oeu008985.1, Oeu009388.2, Oeu010228.1, Oeu010542.1, Oeu010693.1, Oeu010899.1, Oeu010940.1, Oeu011340.2, Oeu013001.1, Oeu013110.1,
Oeu013165.1, Oeu014323.2, Oeu014396.2, Oeu014477.2, Oeu015900.1, Oeu016224.1, Oeu016714.1, Oeu016752.1, Oeu017718.1, Oeu017756.1, Oeu018052.1, Oeu018503.1, Oeu020379.1, Oeu020629.4, Oeu020898.1, Oeu021784.1, Oeu022351.1, Oeu022590.1, Oeu022703.1, Oeu023285.1, Oeu024713.1, Oeu024808.1, Oeu026176.1, Oeu026606.2, Oeu027166.1,
Oeu028052.1, Oeu028253.1, Oeu028623.1, Oeu028815.1, Oeu028872.2, Oeu030767.1, Oeu032224.2, Oeu032588.1, Oeu032670.1, Oeu033110.2, Oeu033807.1, Oeu033808.1, Oeu035134.1, Oeu035461.1, Oeu035571.1, Oeu035598.1, Oeu035642.1, Oeu035787.1, Oeu037180.2, Oeu038710.1, Oeu038765.1, Oeu038931.1, Oeu039254.1, Oeu039684.1, Oeu041298.1,
Oeu042730.1, Oeu043148.1, Oeu043494.2, Oeu045174.1, Oeu047122.2, Oeu048686.1, Oeu049169.1, Oeu049820.1, Oeu050887.1, Oeu052184.1, Oeu052454.1, Oeu054288.1, Oeu054313.1, Oeu055087.1, Oeu055511.1, Oeu056769.1, Oeu059980.1, Oeu060146.1, Oeu060392.1, Oeu060944.2, Oeu060990.1, Oeu063099.1, Oeu063104.1, Oeu063487.1, Oeu064475.1

MapMan bin: Vesicle trafficking > post-Golgi trafficking
Identifier: 22.3
Parent bin: Vesicle trafficking
Child terms with annotated genes: Vesicle trafficking > post-Golgi trafficking > clathrin coated vesicle (CCV) machinery (72); Vesicle trafficking > post-Golgi trafficking > coat protein recruiting (38); Vesicle trafficking > post-Golgi trafficking > vacuolar protein sorting (17); Vesicle trafficking > post-Golgi trafficking > vesicle tethering (170); Vesicle trafficking > post-Golgi trafficking > target membrane fusion (100)
